A KEGG organism pathway
Organism: Serratia sarumanii (Prokaryotes > Bacteria > Enterobacteria > Serratia)
Genes are placed on KEGG's reference pathway by orthology. The organism may not use every step.
Only part of this genome's gene assignments is listed here.

[Reaction sequence 1]
1. Acetyl-CoA <=> Acetyl phosphate. Acetyl-CoA + Orthophosphate <=> CoA + Acetyl phosphate (R00230, EC 2.3.1.8). Catalysed by phosphate acetyltransferase: pta (SSARUM_003291).
2. Acetyl phosphate <=> Acetate. ATP + Acetate <=> ADP + Acetyl phosphate (R00315, EC 2.7.2.1). Catalysed by acetate kinase: ackA (SSARUM_003290).

[Further reactions]
Taurine => 5-L-Glutamyl-taurine. (5-L-Glutamyl)-peptide + Taurine <=> Peptide + 5-L-Glutamyl-taurine (R01687, EC 2.3.2.2). Catalysed by gamma-glutamyltranspeptidase / glutathione hydrolase: ggt (SSARUM_000945), ggt (SSARUM_002404).
Taurine => Aminoacetaldehyde + Sulfite. Taurine + 2-Oxoglutarate + Oxygen <=> Sulfite + Aminoacetaldehyde + Succinate + CO2 (R05320, EC 1.14.11.17). Catalysed by taurine dioxygenase: tauD (SSARUM_004431).

This pathway is Taurine and hypotaurine metabolism - Serratia sarumanii.
KEGG pathway ssar00430
Class: Metabolism > Metabolism of other amino acids

[Modules complete in this genome]
Phosphate acetyltransferase-acetate kinase pathway, acetyl-CoA => acetate (M00579)
